One subsystem of phaeogem Aureococcus anophagefferens, a genome-scale metabolic model of Aureococcus anophagefferens: 4 reactions and 35 genes.

1. phytol dehydrogenase
   phytol + NAD+ -> H+ + phytenal + NADH  (cytosol)
   Genes: (EGB06272 and EGB11115) or (EGB08687) or (EGB11924 and EGB09543) or (EGB03972) or (EGB05358) or (EGB12733)

2. RXN66-479
   H2O + phytenal + NAD+ -> phytenate + NADH + 2 H+  (cytosol)
   Genes: (EGB12164) or (EGB07714) or (EGB04873 and EGB02907) or (EGB08909) or (EGB03958) or (EGB12859) or (EGB09190)

3. phytenoyl-CoA synthetase
   phytenate + ATP + CoA -> phytenoyl-CoA + AMP + diphosphate  (cytosol)
   Genes: (EGB10643) or (EGB11359) or (EGB05917) or (EGB05536) or (EGB09849) or (EGB08470 and EGB07284) or (EGB10764 and EGB07174) or (EGB02998 and EGB10668) or (EGB12678 and EGB08699 and EGB04449 and EGB12395 and EGB12876 and EGB06176) or (EGB07284) or (EGB08470)

4. RXN66-482
   phytenoyl-CoA + NADPH + H+ -> phytanoyl-CoA + NADP+  (cytosol)
   Genes: EGB11885 and EGB06751

Subsystem: phytol degradation